A KEGG organism pathway
Organism: Imperialibacter sp. tig00000051 (Prokaryotes > Bacteria > Bacteroidota > Imperialibacter)
Derived from the reference map by orthology, which does not show that the pathway is active here.
Only part of this genome's gene assignments is listed here.

[Reactions]
  L-Tyrosine <=> 3-(4-Hydroxyphenyl)pyruvate. L-Tyrosine + 2-Oxoglutarate <=> 3-(4-Hydroxyphenyl)pyruvate + L-Glutamate (R00734, EC 2.6.1.1). Catalysed by aspartate aminotransferase: ACMVP2_08195.
  Homogentisate => 4-Maleylacetoacetate. Homogentisate + Oxygen <=> 4-Maleylacetoacetate (R02519, EC 1.13.11.5). Catalysed by homogentisate 1,2-dioxygenase: ACMVP2_14455.
  4-Fumarylacetoacetate => Acetoacetate + Fumarate. Acetoacetate + Fumarate <=> 4-Fumarylacetoacetate + H2O (R01364, EC 3.7.1.2). Catalysed by fumarylacetoacetase: fahA (ACMVP2_20050).

Name of this pathway: Tyrosine metabolism - Imperialibacter sp. tig00000051
KEGG pathway imp00350
Class: Metabolism > Amino acid metabolism
